L-valine biosynthesis in Hymenobacter gummosus

Class: Amino-acid biosynthesis. Proteins placed by automatic annotation (unreviewed entries).

Sub-pathway: L-valine from pyruvate
Step 4 of 4: branched-chain-amino-acid transaminase (EC 2.6.1.42). Genes: ilvE (EJV47_10245, A0A3S0H5C4)
  L-leucine + 2-oxoglutarate = 4-methyl-2-oxopentanoate + L-glutamate [RHEA:18321]
  L-valine + 2-oxoglutarate = 3-methyl-2-oxobutanoate + L-glutamate [RHEA:24813]
  L-isoleucine + 2-oxoglutarate = (S)-3-methyl-2-oxopentanoate + L-glutamate [RHEA:24801]
Step 4 of 4: branched-chain-amino-acid transaminase (EC 2.6.1.42). Genes: EJV47_10830 (A0A431U3E0)
  L-isoleucine + 2-oxoglutarate = (S)-3-methyl-2-oxopentanoate + L-glutamate [RHEA:24801]
  L-leucine + 2-oxoglutarate = 4-methyl-2-oxopentanoate + L-glutamate [RHEA:18321]
  L-valine + 2-oxoglutarate = 3-methyl-2-oxobutanoate + L-glutamate [RHEA:24813]
